alpha-Linolenic acid metabolism - Rana temporaria (common frog)
KEGG pathway rtem00592
Organism: Rana temporaria (common frog) (Eukaryotes > Animals > Amphibians > Anura)
The steps and any description are KEGG's general ones. This genome's genes are matched to them by orthology.
Class: Metabolism > Lipid metabolism

[Reactions]
OPC8-CoA => trans-2-Enoyl-OPC8-CoA. OPC8-CoA + FAD <=> trans-2-Enoyl-OPC8-CoA + FADH2 (R07888, EC 1.3.3.6). Catalysed by acyl-CoA oxidase: ACOX1 (120918421), ACOX3 (120924413).
3-Oxo-OPC8-CoA => OPC6-CoA. OPC6-CoA + Acetyl-CoA <=> CoA + 3-Oxo-OPC8-CoA (R07891, EC 2.3.1.16). Catalysed by acetyl-CoA acyltransferase 1: ACAA1 (120940478).
OPC6-CoA => trans-2-Enoyl-OPC6-CoA. OPC6-CoA + FAD <=> trans-2-Enoyl-OPC6-CoA + FADH2 (R07892, EC 1.3.3.6). Catalysed by acyl-CoA oxidase: ACOX1, ACOX3.
3-Oxo-OPC6-CoA => OPC4-CoA. OPC4-CoA + Acetyl-CoA <=> CoA + 3-Oxo-OPC6-CoA (R07895, EC 2.3.1.16). Catalysed by acetyl-CoA acyltransferase 1: ACAA1.
OPC4-CoA => trans-2-Enoyl-OPC4-CoA. OPC4-CoA + FAD <=> trans-2-Enoyl-OPC4-CoA + FADH2 (R07896, EC 1.3.3.6). Catalysed by acyl-CoA oxidase: ACOX1, ACOX3.
3-Oxo-OPC4-CoA => (+)-7-Isojasmonic acid CoA. (+)-7-Isojasmonic acid CoA + Acetyl-CoA <=> CoA + 3-Oxo-OPC4-CoA (R07899, EC 2.3.1.16). Catalysed by acetyl-CoA acyltransferase 1: ACAA1.
(9Z,12Z,15Z)-Octadecatrienoic acid => Stearidonic acid. (9Z,12Z,15Z)-Octadecatrienoic acid + Reduced acceptor + Oxygen <=> Stearidonic acid + Acceptor + 2 H2O (R07861, EC 1.14.19.-). Catalysed by acyl-CoA 6-desaturase (Delta-6 desaturase): FADS2 (120917257).
Phosphatidylcholine => (9Z,12Z,15Z)-Octadecatrienoic acid. Phosphatidylcholine + H2O <=> 1-Acyl-sn-glycero-3-phosphocholine + (9Z,12Z,15Z)-Octadecatrienoic acid (R07859, EC 3.1.1.4). Catalysed by secretory phospholipase A2: 120915389, 120916869, 120917655, PLA2G12A (120917693), PROCA1 (120927691), PLA2G1B (120937270), PLA2G10 (120943522), PLA2G12B (120947188); phospholipase B1, membrane-associated: PLB1 (120935801); cytosolic phospholipase A2: 120920799, 120920948, 120921142, 120924718, 120924719, 120924720, PLA2G4A (120945539), 120946099; calcium-independent phospholipase A2: PLA2G6 (120945396); HRAS-like suppressor 3: 120917343, 120917619, 120917620.
Phosphatidylcholine => (9Z,12Z,15Z)-Octadecatrienoic acid. Phosphatidylcholine + H2O <=> 2-Acyl-sn-glycero-3-phosphocholine + (9Z,12Z,15Z)-Octadecatrienoic acid (R07860, EC 3.1.1.32). Catalysed by HRAS-like suppressor 3: 120917343, 120917619, 120917620.
